# Non-homologous end-joining - Streptomyces cadmiisoli
KEGG pathway scad03450
Organism: Streptomyces cadmiisoli (Prokaryotes > Bacteria > Actinomycetota > Streptomyces)
Projected from a reference pathway through KEGG orthologs, so not all of it need apply to this organism.
Class: Genetic Information Processing > Replication and repair

[Genes]
- DN051_13895: Ku protein [K10979]
- DN051_09500: ATP-dependent DNA ligase [K01971; EC 6.5.1.1]
- DN051_13900: ATP-dependent DNA ligase [K01971; EC 6.5.1.1]
- DN051_34870: ATP-dependent DNA ligase [K01971; EC 6.5.1.1]
